Valine, leucine, and isoleucine metabolism in Desulfonatronovibrio magnus AHT22
Subsystem of EMBL GEMs Desulfonatronovibrio magnus AHT22, a genome-scale metabolic model of Desulfonatronovibrio magnus AHT22. It holds 16 reactions and 13 genes.
The model file names no subsystems; reactions are grouped by the subsystem or pathway that their identifiers have in BiGG, VMH, KEGG or MetaCyc, so a group may be only a fragment of its pathway.

- H+ + 2 Pyruvate → (S)-2-Acetolactate + CO2 in the cytosol. Acetolactate synthase (EC 2.2.1.6), encoded by (WP_045212083.1 and WP_045216810.1) or (WP_045216808.1 and WP_045216810.1).
- (R)-2,3-Dihydroxy-3-methylbutanoate + NADP+ ⇌ (S)-2-Acetolactate + H+ + NADPH in the cytosol. Ketol-acid reductoisomerase (2,3-dihydroxy-3-methylbutanoate) (EC 1.1.1.86), encoded by WP_045216807.1.
- (R)-2,3-Dihydroxy-3-methylbutanoate → 3-Methyl-2-oxobutanoate + H2O in the cytosol. Dihydroxy-acid dehydratase (2,3-dihydroxy-3-methylbutanoate) (EC 4.2.1.9), encoded by WP_045215711.1.
- 3-Methyl-2-oxobutanoate + Acetyl-CoA + H2O → 3-Carboxy-3-hydroxy-4-methylpentanoate + CoA + H+ in the cytosol. 2-isopropylmalate synthase (EC 2.3.3.13), encoded by WP_045214861.1 or WP_045216668.1.
- 2-Isopropylmaleate + H2O ⇌ 3-Carboxy-3-hydroxy-4-methylpentanoate in the cytosol. 2-isopropylmalate hydratase (EC 4.2.1.33), encoded by WP_045216670.1 and WP_045216672.1.
- 2-Oxoglutarate + L-Valine ⇌ 3-Methyl-2-oxobutanoate + L-Glutamate in the cytosol. Valine transaminase (EC 2.6.1.6), encoded by WP_045211509.1 or WP_045217488.1.
- 2-Oxoglutarate + L-Isoleucine ⇌ (S)-3-Methyl-2-oxopentanoate + L-Glutamate in the cytosol. Isoleucine transaminase (EC 2.6.1.42), encoded by WP_045211509.1 or WP_045217488.1.
- 2-Oxoglutarate + L-Leucine ⇌ 4-Methyl-2-oxopentanoate + L-Glutamate in the cytosol. Leucine transaminase (EC 2.6.1.67), encoded by WP_045217488.1.
- 4-Methyl-2-oxopentanoate + L-Glutamate → 2-Oxoglutarate + L-Leucine in the cytosol. Leucine transaminase (irreversible) (EC 2.6.1.67), encoded by WP_045211509.1.
- 3-Carboxy-2-hydroxy-4-methylpentanoate + NAD+ → 3-Carboxy-4-methyl-2-oxopentanoate + H+ + NADH in the cytosol. 3-isopropylmalate dehydrogenase (EC 1.1.1.85), encoded by WP_045216674.1.
- 3-Carboxy-4-methyl-2-oxopentanoate + H+ → 4-Methyl-2-oxopentanoate + CO2 in the cytosol. 2-Oxo-4-methyl-3-carboxypentanoate decarboxylation (EC 1.1.1.85), spontaneous (no gene).
- 3-Carboxy-2-hydroxy-4-methylpentanoate ⇌ 2-Isopropylmaleate + H2O in the cytosol. 3-isopropylmalate dehydratase (EC 4.2.1.33), encoded by WP_045216670.1 and WP_045216672.1.
- L-Threonine → 2-Oxobutanoate + Ammonium in the cytosol. L-threonine deaminase (EC 4.3.1.19), encoded by WP_045215399.1.
- 2-Oxobutanoate + H+ + Pyruvate → (S)-2-Aceto-2-hydroxybutanoate + CO2 in the cytosol. 2-aceto-2-hydroxybutanoate synthase (EC 2.2.1.6), encoded by (WP_045212083.1 and WP_045216810.1) or (WP_045216808.1 and WP_045216810.1).
- (S)-2-Aceto-2-hydroxybutanoate + H+ + NADPH ⇌ (R)-2,3-Dihydroxy-3-methylpentanoate + NADP+ in the cytosol. Ketol-acid reductoisomerase (2-Acetolactate) (EC 1.1.1.86), encoded by WP_045216807.1.
- (R)-2,3-Dihydroxy-3-methylpentanoate → (S)-3-Methyl-2-oxopentanoate + H2O in the cytosol. Dihydroxy-acid dehydratase (2,3-dihydroxy-3-methylpentanoate) (EC 4.2.1.9), encoded by WP_045215711.1.

Genes: WP_045212083.1, WP_045216810.1, WP_045216808.1, WP_045215711.1, WP_045211509.1, WP_045217488.1, WP_045216674.1, WP_045216670.1, WP_045216672.1, WP_045214861.1, WP_045216668.1, WP_045216807.1, WP_045215399.1